DNA replication in Listeria monocytogenes 10403S

Class: Genetic information processing. Proteins placed by automatic annotation (unreviewed entries).

Member: ribonucleoside-diphosphate reductase (EC 1.17.4.1). Genes: LMRG_01678 (A0A0H3GE11), LMRG_01677 (A0A0H3GI40)
  a 2'-deoxyribonucleoside 5'-diphosphate + [thioredoxin]-disulfide + H2O = a ribonucleoside 5'-diphosphate + [thioredoxin]-dithiol [RHEA:23252]
